Organism: Pseudoalteromonas phenolica. Proteins placed by automatic annotation (unreviewed entries).

Sub-pathway: 2-oxobutanoate from L-threonine
Step 1 of 1: threonine ammonia-lyase (EC 4.3.1.19). Genes: ilvA (PP2015_3131, A0A0S2K542)
  L-threonine = 2-oxobutanoate + NH4(+) [RHEA:22108]

Sub-pathway: L-isoleucine from 2-oxobutanoate
Step 1 of 4: acetolactate synthase (EC 2.2.1.6). Genes: PP2015_3135 (A0A0S2K6C5), PP2015_4178 (A0A0S2K8Y3), PP2015_4177 (A0A0S2K9C7)
  2 pyruvate + H(+) = (2S)-2-acetolactate + CO2 [RHEA:25249]
Step 2 of 4: ketol-acid reductoisomerase (NADP(+)) (EC 1.1.1.86); ketol-acid reductoisomerase [NAD(P)(+)] (EC 1.1.1.383). Genes: ilvC (PP2015_1327, A0A0S2K0P0)
  (2R)-2,3-dihydroxy-3-methylbutanoate + NADP(+) = (2S)-2-acetolactate + NADPH + H(+) [RHEA:22068]
  (2R,3R)-2,3-dihydroxy-3-methylpentanoate + NADP(+) = (S)-2-ethyl-2-hydroxy-3-oxobutanoate + NADPH + H(+) [RHEA:13493]
Step 3 of 4: dihydroxy-acid dehydratase (EC 4.2.1.9). Genes: ilvD (PP2015_3132, A0A0S2K5K3)
  (2R)-2,3-dihydroxy-3-methylbutanoate = 3-methyl-2-oxobutanoate + H2O [RHEA:24809]
  (2R,3R)-2,3-dihydroxy-3-methylpentanoate = (S)-3-methyl-2-oxopentanoate + H2O [RHEA:27694]
Step 4 of 4: branched-chain-amino-acid transaminase (EC 2.6.1.42). Genes: ilvE (PP2015_3133, A0A0S2K5I1)
  L-isoleucine + 2-oxoglutarate = (S)-3-methyl-2-oxopentanoate + L-glutamate [RHEA:24801]
  L-valine + 2-oxoglutarate = 3-methyl-2-oxobutanoate + L-glutamate [RHEA:24813]
  L-leucine + 2-oxoglutarate = 4-methyl-2-oxopentanoate + L-glutamate [RHEA:18321]

Pathway: L-isoleucine biosynthesis (amino-acid biosynthesis) in Pseudoalteromonas phenolica.
